# Nicotinate and nicotinamide metabolism - Desulfocapsa sulfexigens
KEGG pathway dsf00760
Organism: Desulfocapsa sulfexigens (Prokaryotes > Bacteria > Thermodesulfobacteriota > Desulfocapsa)
Genes are placed on KEGG's reference pathway by orthology. The organism may not use every step.
Class: Metabolism > Metabolism of cofactors and vitamins

## NAD biosynthesis, aspartate => quinolinate => NAD (module M00115, complete in this genome)
Step 1: L-Aspartate => Iminoaspartate. L-Aspartate + Oxygen <=> Iminoaspartate + Hydrogen peroxide (R00481, EC 1.4.3.16). Catalysed by L-aspartate oxidase: UWK_01105.
Step 2: Iminoaspartate => Quinolinate. Quinolinate + 2 H2O + Orthophosphate <=> Iminoaspartate + Glycerone phosphate (R04292, EC 2.5.1.72). Catalysed by quinolinate synthase: UWK_01935.
Step 3: Quinolinate => Nicotinate D-ribonucleotide. Nicotinate D-ribonucleotide + Diphosphate + CO2 <=> Quinolinate + 5-Phospho-alpha-D-ribose 1-diphosphate (R03348, EC 2.4.2.19). Catalysed by nicotinate-nucleotide pyrophosphorylase (carboxylating): UWK_00179.
Step 4: Nicotinate D-ribonucleotide <=> Deamino-NAD+. ATP + Nicotinate D-ribonucleotide <=> Diphosphate + Deamino-NAD+ (R03005, EC 2.7.7.18). Catalysed by nicotinate-nucleotide adenylyltransferase: UWK_02812.
Step 5: Deamino-NAD+ => NAD+. ATP + Deamino-NAD+ + L-Glutamine + H2O <=> AMP + Diphosphate + NAD+ + L-Glutamate (R00257, EC 6.3.5.1). Catalysed by NAD+ synthase (glutamine-hydrolysing): UWK_00369.

## Further reactions
  Succinate semialdehyde => Succinate. Succinate semialdehyde + NAD+ + H2O <=> Succinate + NADH + H+ (R00713, EC 1.2.1.16). Catalysed by succinate-semialdehyde dehydrogenase / glutarate-semialdehyde dehydrogenase: UWK_03143.
  Succinate semialdehyde => Succinate. Succinate semialdehyde + NADP+ + H2O <=> Succinate + NADPH + H+ (R00714, EC 1.2.1.16, 1.2.1.79). Catalysed by succinate-semialdehyde dehydrogenase / glutarate-semialdehyde dehydrogenase: UWK_03143.
  Nicotinate D-ribonucleotide => Nicotinate D-ribonucleoside. Nicotinate D-ribonucleotide + H2O <=> Nicotinate D-ribonucleoside + Orthophosphate (R03346, EC 3.1.3.5). Catalysed by 5'/3'-nucleotidase: UWK_01410; 5'-nucleotidase / UDP-sugar diphosphatase: UWK_01678.
  Nicotinate D-ribonucleoside <=> Nicotinate. Nicotinate D-ribonucleoside + Orthophosphate <=> Nicotinate + alpha-D-Ribose 1-phosphate + H+ (R02295, EC 2.4.2.1). Catalysed by purine-nucleoside phosphorylase: UWK_00024.
  Nicotinamide D-ribonucleotide <=> NAD+. ATP + Nicotinamide D-ribonucleotide <=> Diphosphate + NAD+ (R00137, EC 2.7.7.18). Catalysed by nicotinate-nucleotide adenylyltransferase: UWK_02812.
  NAD+ => NADP+. ATP + NAD+ <=> ADP + NADP+ (R00104, EC 2.7.1.23). Catalysed by NAD+ kinase: UWK_02347.
  NAD+ <=> NADP+. NADPH + NAD+ + H+ <=> NADP+ + NADH + H+ (R13176, EC 7.1.1.1). Catalysed by proton-translocating NAD(P)+ transhydrogenase subunit alpha: UWK_02221, UWK_02222; proton-translocating NAD(P)+ transhydrogenase subunit beta: UWK_02220.
  Nicotinamide D-ribonucleotide => Nicotinamide-beta-riboside. Nicotinamide D-ribonucleotide + H2O <=> Nicotinamide-beta-riboside + Orthophosphate (R02323, EC 3.1.3.5). Catalysed by 5'/3'-nucleotidase: UWK_01410; 5'-nucleotidase / UDP-sugar diphosphatase: UWK_01678.
  Nicotinamide-beta-riboside <=> Nicotinamide. Nicotinamide-beta-riboside + Orthophosphate <=> Nicotinamide + alpha-D-Ribose 1-phosphate (R02294, EC 2.4.2.1). Catalysed by purine-nucleoside phosphorylase: UWK_00024.

## Modules complete in this genome
  NAD biosynthesis, aspartate => quinolinate => NAD (M00115)
